Pathway: Phenylalanine, tyrosine and tryptophan biosynthesis - Leptopilina heterotoma
KEGG pathway lht00400
Organism: Leptopilina heterotoma (Eukaryotes > Animals > Insects > Hymenoptera)
The steps and any description are KEGG's general ones. This genome's genes are matched to them by orthology.
Only part of this genome's gene assignments is listed here.
Class: Metabolism > Amino acid metabolism

Reactions:
  Phenylpyruvate <=> L-Phenylalanine. L-Phenylalanine + 2-Oxoglutarate <=> Phenylpyruvate + L-Glutamate (R00694, EC 2.6.1.1, 2.6.1.5). Catalysed by tyrosine aminotransferase: Tat (122506853); aspartate aminotransferase, cytoplasmic: Got1 (122509055); aspartate aminotransferase, mitochondrial: Got2 (122509879).
  3-(4-Hydroxyphenyl)pyruvate <=> L-Tyrosine. L-Tyrosine + 2-Oxoglutarate <=> 3-(4-Hydroxyphenyl)pyruvate + L-Glutamate (R00734, EC 2.6.1.1, 2.6.1.5). Catalysed by tyrosine aminotransferase: Tat; aspartate aminotransferase, cytoplasmic: Got1; aspartate aminotransferase, mitochondrial: Got2.
  L-Phenylalanine => L-Tyrosine. Tetrahydrobiopterin + L-Phenylalanine + Oxygen <=> Dihydrobiopterin + L-Tyrosine + H2O (R01795, EC 1.14.16.1). Catalysed by phenylalanine-4-hydroxylase: Hn (122502118).
